Organism: Solanum lycopersicum
Source: MapMan bin assignment (PLAZA 5.0)

Genes assigned to this bin (3):
- LOC101266569 (WD-40 repeat-containing protein MSI2)
- LOC101267299 (WD-40 repeat-containing protein MSI4)
- MSI1 (WD-40 repeat-containing protein MSI1)

MapMan bin: Chromatin organisation > histone chaperone activities > CAF1 histone chaperone complex > component CAF1c/MSI
Identifier: 12.2.1.3
Parent bin: Chromatin organisation > histone chaperone activities > CAF1 histone chaperone complex
